Organism: Ferroglobus placidus DSM 10642. Proteins placed by automatic annotation (unreviewed entries).

Sub-pathway: (S)-dihydroorotate from bicarbonate
Step 1 of 3: carbamoyl-phosphate synthase (glutamine-hydrolyzing) (EC 6.3.5.5); glutaminase (EC 3.5.1.2). Genes: carA (Ferp_0318, D3S2G8)
  hydrogencarbonate + L-glutamine + 2 ATP + H2O = carbamoyl phosphate + L-glutamate + 2 ADP + phosphate + 2 H(+) [RHEA:18633]
  L-glutamine + H2O = L-glutamate + NH4(+) [RHEA:15889]
Step 1 of 3: carbamoyl-phosphate synthase (glutamine-hydrolyzing) (EC 6.3.5.5); carbamoyl-phosphate synthase (ammonia) (EC 6.3.4.16). Genes: carB (Ferp_0317, D3S2G7)
  hydrogencarbonate + L-glutamine + 2 ATP + H2O = carbamoyl phosphate + L-glutamate + 2 ADP + phosphate + 2 H(+) [RHEA:18633]
  hydrogencarbonate + NH4(+) + 2 ATP = carbamoyl phosphate + 2 ADP + phosphate + 2 H(+) [RHEA:18029]
Step 2 of 3: aspartate carbamoyltransferase (EC 2.1.3.2). Genes: pyrB (Ferp_0116, D3S168)
  carbamoyl phosphate + L-aspartate = N-carbamoyl-L-aspartate + phosphate + H(+) [RHEA:20013]

Sub-pathway: UMP from orotate
Step 1 of 2: orotate phosphoribosyltransferase (EC 2.4.2.10). Genes: pyrE (Ferp_2013, D3S087)
  orotidine 5'-phosphate + diphosphate = orotate + 5-phospho-alpha-D-ribose 1-diphosphate [RHEA:10380]
Step 2 of 2: orotidine-5'-phosphate decarboxylase (EC 4.1.1.23). Genes: pyrF (Ferp_0379, D3S2M6)
  orotidine 5'-phosphate + H(+) = UMP + CO2 [RHEA:11596]

Not placed at a step:
Member. Genes: pyrD (Ferp_0054, D3S110)
  (S)-dihydroorotate + A = orotate + AH2 [RHEA:18073]

Pathway: UMP biosynthesis via de novo pathway (pyrimidine metabolism) in Ferroglobus placidus DSM 10642.
